A KEGG organism pathway
Organism: Pseudomonas silesiensis (Prokaryotes > Bacteria > other Gammaproteobacteria > Pseudomonas)
Derived from the reference map by orthology, which does not show that the pathway is active here.

[Reaction sequence 1]
1) Uracil <=> 5,6-Dihydrouracil. 5,6-Dihydrouracil + NAD+ <=> Uracil + NADH + H+ (R00977, EC 1.3.1.1). Catalysed by dihydropyrimidine dehydrogenase (NAD+) subunit PreT: PMA3_15565; dihydropyrimidine dehydrogenase (NAD+) subunit PreA: PMA3_15570.
2) 5,6-Dihydrouracil <=> 3-Ureidopropionate. 5,6-Dihydrouracil + H2O <=> 3-Ureidopropionate (R02269, EC 3.5.2.2). Catalysed by dihydropyrimidinase: PMA3_15560.
3) 3-Ureidopropionate <=> beta-Alanine. 3-Ureidopropionate + H2O <=> beta-Alanine + CO2 + Ammonia (R00905, EC 3.5.1.6). Catalysed by beta-ureidopropionase / N-carbamoyl-L-amino-acid hydrolase: PMA3_15550, PMA3_12625, PMA3_14590.
4) New starting compound: Thymine => (R)-5,6-Dihydrothymine. (R)-5,6-Dihydrothymine + NAD+ <=> Thymine + NADH + H+ (R11026, EC 1.3.1.1). Catalysed by dihydropyrimidine dehydrogenase (NAD+) subunit PreT: PMA3_15565; dihydropyrimidine dehydrogenase (NAD+) subunit PreA: PMA3_15570.
5) (R)-5,6-Dihydrothymine => (R)-3-Ureidoisobutyrate. (R)-5,6-Dihydrothymine + H2O <=> (R)-3-Ureidoisobutyrate (R03055, EC 3.5.2.2). Catalysed by dihydropyrimidinase: PMA3_15560.
6) (R)-3-Ureidoisobutyrate => (R)-3-Amino-2-methylpropanoate. (R)-3-Ureidoisobutyrate + H2O <=> (R)-3-Amino-2-methylpropanoate + CO2 + Ammonia (R04666, EC 3.5.1.6). Catalysed by beta-ureidopropionase / N-carbamoyl-L-amino-acid hydrolase: PMA3_15550, PMA3_12625, PMA3_14590.

[Further reactions]
- Propanoyl-CoA <=> Propenoyl-CoA. Electron-transferring flavoprotein + Propanoyl-CoA <=> Reduced electron-transferring flavoprotein + Propenoyl-CoA (R04432, EC 1.3.8.1). Catalysed by butyryl-CoA dehydrogenase: PMA3_14830.
- Propenoyl-CoA <=> 3-Hydroxypropionyl-CoA. 3-Hydroxypropionyl-CoA <=> Propenoyl-CoA + H2O (R03045, EC 4.2.1.17). Catalysed by enoyl-CoA hydratase: PMA3_11605, PMA3_18680; 3-hydroxyacyl-CoA dehydrogenase / enoyl-CoA hydratase / 3-hydroxybutyryl-CoA epimerase: PMA3_20690; 3-hydroxyacyl-CoA dehydrogenase / enoyl-CoA hydratase / 3-hydroxybutyryl-CoA epimerase / enoyl-CoA isomerase: fadB (PMA3_08595).
- 3-Oxopropanoate => Acetyl-CoA. 3-Oxopropanoate + CoA + NAD+ <=> Acetyl-CoA + CO2 + NADH + H+ (R00705, EC 1.2.1.18, 1.2.1.27). Catalysed by malonate-semialdehyde dehydrogenase (acetylating) / methylmalonate-semialdehyde dehydrogenase: PMA3_18280, PMA3_25860, PMA3_25910.
- 3-Oxopropanoate => Acetyl-CoA. 3-Oxopropanoate + CoA + NADP+ <=> Acetyl-CoA + CO2 + NADPH + H+ (R00706, EC 1.2.1.18). Catalysed by malonate-semialdehyde dehydrogenase (acetylating) / methylmalonate-semialdehyde dehydrogenase: PMA3_18280, PMA3_25860, PMA3_25910.
- 3-Oxopropanoate <=> beta-Alanine. L-Alanine + 3-Oxopropanoate <=> Pyruvate + beta-Alanine (R00907, EC 2.6.1.18). Catalysed by beta-alanine--pyruvate transaminase: PMA3_25915.
- beta-Alanine => Pantothenate. ATP + (R)-Pantoate + beta-Alanine <=> AMP + Diphosphate + Pantothenate (R02473, EC 6.3.2.1). Catalysed by pantoate--beta-alanine ligase: PMA3_03450.
- 3-Aminopropanal => beta-Alanine. 3-Aminopropanal + NAD+ + H2O <=> beta-Alanine + NADH + H+ (R00904, EC 1.2.1.3). Catalysed by aldehyde dehydrogenase (NAD+): PMA3_26270.
- 4-Aminobutyraldehyde => 4-Aminobutanoate. 4-Aminobutyraldehyde + NAD+ + H2O <=> 4-Aminobutanoate + NADH + H+ (R02549, EC 1.2.1.19, 1.2.1.3). Catalysed by aldehyde dehydrogenase (NAD+): PMA3_26270; aminobutyraldehyde dehydrogenase: PMA3_04540.

The pathway described above: beta-Alanine metabolism - Pseudomonas silesiensis
KEGG pathway psil00410
Class: Metabolism > Metabolism of other amino acids

[Modules complete in this genome]
- Pyrimidine degradation, uracil => beta-alanine, thymine => 3-aminoisobutanoate (M00046)
